Organism: Caenorhabditis elegans

Inferred computationally, by protein orthology, from the curated human pathway; names of forms and residue numbers follow that pathway's proteins.

Steps (the source gives no order; links and order are inferred where one step's product is used by another):

(1) PXLP-K314-GPT transaminates L-Ala to form PYR
Reaction: 2OG + L-Ala => PYR + L-Glu
Compartment: cytosol
Enzyme or catalyst: PXLP-K314-GPT dimer, L-alanine:2-oxoglutarate transaminase activity (EC 2.6.1.2)
Where:
  2OG = 2-oxoglutarate(2-)
  L-Ala = L-alanine zwitterion
  PYR = pyruvate
  L-Glu = L-glutamate(1-)
  PXLP-K314-GPT dimer = complex of 2 PXLP-K314-GPT (C32F10.8)
  PXLP-K314-GPT (C32F10.8): with N6-pyridoxal phosphate-L-lysine at 314
PMID: 11863375, 1931970, 9119391
Next: step 2
Leads on, in another pathway, to: LDH tetramer reduces PYR to LACT; VDAC1 transports PYR from cytosol to mitochondrial intermembrane space

(2) PXLP-K314-GPT transaminates PYR to form L-Ala
Reaction: PYR + L-Glu => 2OG + L-Ala
Compartment: cytosol
Enzyme or catalyst: PXLP-K314-GPT dimer, L-alanine:2-oxoglutarate transaminase activity (EC 2.6.1.2)
PMID: 11863375, 1931970, 9119391
Next: step 1

(3) PXLP-K341-GPT2 transaminates L-Ala to form PYR
Reaction: 2OG + L-Ala => PYR + L-Glu
Compartment: mitochondrial matrix
Enzyme or catalyst: PXLP-K341-GPT2 dimer, L-alanine:2-oxoglutarate transaminase activity (EC 2.6.1.2)
Where:
  PXLP-K341-GPT2 dimer = complex of 2 PXLP-K341-GPT2-1 (C32F10.8)
  PXLP-K341-GPT2-1 (C32F10.8): with N6-pyridoxal phosphate-L-lysine at 341
PMID: 11863375, 19360321
Next: step 4

(4) PXLP-K341-GPT2 transaminates PYR to form L-Ala
Reaction: PYR + L-Glu => 2OG + L-Ala
Compartment: mitochondrial matrix
Enzyme or catalyst: PXLP-K341-GPT2 dimer, L-alanine:2-oxoglutarate transaminase activity (EC 2.6.1.2)
PMID: 11863375, 19360321
Next: step 3

Genes (1): C32F10.8

Name of the pathway: Alanine metabolism
Reactome R-CEL-8964540; GO: obsolete L-alanine metabolic process (GO:0042851)

Part of: Amino acid and derivative metabolism

PMID: 1094924, 371355